Organism: Ceratophyllum demersum
Source: MapMan bin assignment (PLAZA 5.0)

Small subunit (5):
CDE05G2435, CDE10G0302, CDE05G1436, CDE10G0017, CDE10G1264

Large subunit (2):
CDE06G2266, CDE07G1576

MapMan bin: RNA biosynthesis > RNA polymerase III-dependent transcription > TFIIIf transcription factor heterodimer
Identifier: 15.4.6
Parent bin: RNA biosynthesis > RNA polymerase III-dependent transcription
Child terms with annotated genes: RNA biosynthesis > RNA polymerase III-dependent transcription > TFIIIf transcription factor heterodimer > small subunit (5); RNA biosynthesis > RNA polymerase III-dependent transcription > TFIIIf transcription factor heterodimer > large subunit (2)
